Organism: Streptomyces prasinopilosus. Proteins placed by automatic annotation (unreviewed entries).

Sub-pathway: (S)-ureidoglycolate from allantoate (aminidohydrolase route)
Step 1 of 1: allantoicase (EC 3.5.3.4). Genes: alc (SAMN05216505_102295, A0A1G6LX63)
  allantoate + H2O = (S)-ureidoglycolate + urea [RHEA:11016]

Pathway: (S)-allantoin degradation (nitrogen metabolism) in Streptomyces prasinopilosus.
